Organism: Mus musculus (translated from human by orthology)

Regulation collected from pathway and interaction resources:
- Gata3 (Trans-acting T-cell-specific transcription factor GATA-3) induces transcription of [this gene product] [HTRI, HTRIdb, DoRothEA confidence D; PMID 19559773]

Target: Lcn8
Identifier: Q924P3
Protein name: Epididymal-specific lipocalin-8